A KEGG organism pathway
Organism: Prosopis cineraria (Eukaryotes > Plants > Eudicots > Pea family)
The steps and any description are KEGG's general ones. This genome's genes are matched to them by orthology.

## Reactions
* Phosphatidate => 1,2-Diacyl-sn-glycerol. Phosphatidate + H2O <=> 1,2-Diacyl-sn-glycerol + Orthophosphate (R02239, EC 3.1.3.4). Catalysed by phosphatidate phosphatase LPIN: 129306330, 129299329; diacylglycerol diphosphate phosphatase / phosphatidate phosphatase: 129293018, 129295311, 129284366, 129311017, 129311018, 129312109, 129286565.
* 1,2-Diacyl-sn-glycerol => Phosphatidate. ATP + 1,2-Diacyl-sn-glycerol <=> ADP + Phosphatidate (R02240, EC 2.7.1.107). Catalysed by diacylglycerol kinase (ATP): 129320075, 129308015, 129320992, 129309167, 129314380, 129315759, 129315919.
* Phosphatidylcholine => Choline phosphate + 1,2-Diacyl-sn-glycerol. Phosphatidylcholine + H2O <=> 1,2-Diacyl-sn-glycerol + Choline phosphate (R01312, EC 3.1.4.3). Catalysed by phospholipase C: 129291676.
* Phosphatidylcholine => 1-Acyl-sn-glycero-3-phosphocholine. Phosphatidylcholine + H2O <=> 1-Acyl-sn-glycero-3-phosphocholine + Fatty acid (R01315, EC 3.1.1.4). Catalysed by TAG lipase / steryl ester hydrolase / phospholipase A2 / LPA acyltransferase: 129295584, 129288683.
* 1-Acyl-sn-glycero-3-phosphocholine => Phosphatidylcholine. Acyl-CoA + 1-Acyl-sn-glycero-3-phosphocholine <=> CoA + Phosphatidylcholine (R01318, EC 2.3.1.23). Catalysed by lysophospholipid acyltransferase: 129322326.
* sn-Glycerol 3-phosphate <=> Glycerone phosphate. sn-Glycerol 3-phosphate + NAD+ <=> Glycerone phosphate + NADH + H+ (R00842, EC 1.1.1.8). Catalysed by glycerol-3-phosphate dehydrogenase (NAD+): 129305547, 129294634, 129315722, 129304572.
* 1-Acyl-sn-glycerol 3-phosphate => Phosphatidate. Phosphatidate + CoA <=> 1-Acyl-sn-glycerol 3-phosphate + Acyl-CoA (R02241, EC 2.3.1.51). Catalysed by 1-acyl-sn-glycerol-3-phosphate acyltransferase: 129308853, 129296677; lysocardiolipin and lysophospholipid acyltransferase: 129319202, 129285065, 129303128; lysophospholipid acyltransferase: 129322326; lysophosphatidic acid acyltransferase / lysophosphatidylinositol acyltransferase: 129306116, 129314884; TAG lipase / steryl ester hydrolase / phospholipase A2 / LPA acyltransferase: 129295584, 129288683.
* sn-Glycerol 3-phosphate <=> Glycerone phosphate. sn-Glycerol 3-phosphate + FAD <=> Glycerone phosphate + FADH2 (R00848, EC 1.1.5.3). Catalysed by glycerol-3-phosphate dehydrogenase: 129291796.
* sn-Glycerol 3-phosphate => 1-Acyl-sn-glycerol 3-phosphate. sn-Glycerol 3-phosphate + Acyl-CoA <=> 1-Acyl-sn-glycerol 3-phosphate + CoA (R00851, EC 2.3.1.15). Catalysed by glycerol-3-phosphate O-acyltransferase: 129322248, 129311393; glycerol-3-phosphate O-acyltransferase 3/4: 129285781, 129300963, 129301215, 129301592; glycerol-3-phosphate acyltransferase: 129291514, 129291605, 129318765, 129307387, 129307680, 129295826, 129297147, 129297584, 129297585, 129299655, 129303406, 129289553, 129289765, 129304085.
* CDP-glycerol => sn-Glycerol 3-phosphate. CDP-glycerol + H2O <=> CMP + sn-Glycerol 3-phosphate (R00855, EC 3.6.1.16). Catalysed by manganese-dependent ADP-ribose/CDP-alcohol diphosphatase: 129320462.
* Acyl-CoA + sn-Glycerol 3-phosphate => 2-Acyl-sn-glycerol 3-phosphate. sn-Glycerol 3-phosphate + Acyl-CoA <=> 2-Acyl-sn-glycerol 3-phosphate + CoA (R06872, EC 2.3.1.198). Catalysed by glycerol-3-phosphate acyltransferase: 129291514, 129291605, 129318765, 129307387, 129307680, 129295826, 129297147, 129297584, 129297585, 129299655, 129303406, 129289553, 129289765, 129304085.
* Phosphatidylethanolamine => Ethanolamine phosphate + 1,2-Diacyl-sn-glycerol. Phosphatidylethanolamine + H2O <=> 1,2-Diacyl-sn-glycerol + Ethanolamine phosphate (R02052, EC 3.1.4.3). Catalysed by phospholipase C: 129291676.
* Phosphatidylethanolamine => 1-Acyl-sn-glycero-3-phosphoethanolamine. Phosphatidylethanolamine + H2O <=> 1-Acyl-sn-glycero-3-phosphoethanolamine + Fatty acid (R02053, EC 3.1.1.4). Catalysed by TAG lipase / steryl ester hydrolase / phospholipase A2 / LPA acyltransferase: 129295584, 129288683.
* 1-Acyl-sn-glycero-3-phosphoethanolamine => Phosphatidylethanolamine. Phosphatidylethanolamine + CoA <=> 1-Acyl-sn-glycero-3-phosphoethanolamine + Acyl-CoA (R04480, EC 2.3.1.23). Catalysed by lysophospholipid acyltransferase: 129322326.
* Phosphatidylglycerol => 1,2-Diacyl-sn-glycerol + 1,2-Diacyl-sn-glycerol. Phosphatidylglycerol + H2O <=> 1,2-Diacyl-sn-glycerol + sn-Glycerol 3-phosphate (R02027, EC 3.1.4.3). Catalysed by phospholipase C: 129291676.
* Monolysocardiolipin => Cardiolipin. Acyl-CoA + Monolysocardiolipin <=> CoA + Cardiolipin (R09037, EC 2.3.1.-). Catalysed by lysocardiolipin and lysophospholipid acyltransferase: 129319202, 129285065, 129303128.
* 1-Acylglycerophosphoinositol => 1-Phosphatidyl-D-myo-inositol. Acyl-CoA + 1-Acylglycerophosphoinositol <=> CoA + 1-Phosphatidyl-D-myo-inositol (R09034, EC 2.3.1.-). Catalysed by lysocardiolipin and lysophospholipid acyltransferase: 129319202, 129285065, 129303128; lysophospholipid acyltransferase: 129322326; lysophosphatidic acid acyltransferase / lysophosphatidylinositol acyltransferase: 129306116, 129314884.
* 1-Acyl-sn-glycero-3-phosphoserine => Phosphatidylserine. Acyl-CoA + 1-Acyl-sn-glycero-3-phosphoserine <=> CoA + Phosphatidylserine (R09035, EC 2.3.1.-). Catalysed by lysophospholipid acyltransferase: 129322326.
* 1-Acyl-sn-glycero-3-phosphoglycerol => Phosphatidylglycerol. Acyl-CoA + 1-Acyl-sn-glycero-3-phosphoglycerol <=> CoA + Phosphatidylglycerol (R09036, EC 2.3.1.-). Catalysed by lysocardiolipin and lysophospholipid acyltransferase: 129319202, 129285065, 129303128; lysophospholipid acyltransferase: 129322326.

The pathway described above: Glycerophospholipid metabolism - Prosopis cineraria
KEGG pathway pcin00564
Class: Metabolism > Lipid metabolism

## Modules complete in this genome
* Phosphatidylethanolamine (PE) biosynthesis, ethanolamine => PE (M00092)
